KLF2: predicted functional interactions
Reactome functional interaction network. Organism: Homo sapiens.

- KLF2 has a predicted functional interaction (classifier score) with KAT2B (0.89).